Organism: Vibrio qinghaiensis. Proteins placed by automatic annotation (unreviewed entries).

Member: enoyl-CoA hydratase (EC 4.2.1.17); 3-hydroxyacyl-CoA dehydrogenase (EC 1.1.1.35); 3-hydroxybutyryl-CoA epimerase (EC 5.1.2.3); Delta(3)-Delta(2)-enoyl-CoA isomerase (EC 5.3.3.8). Genes: fadB (CCZ37_13200, A0A223N0T6)
  a (3S)-3-hydroxyacyl-CoA = a (2E)-enoyl-CoA + H2O [RHEA:16105]
  a (3S)-3-hydroxyacyl-CoA + NAD(+) = a 3-oxoacyl-CoA + NADH + H(+) [RHEA:22432]
  a 4-saturated-(3S)-3-hydroxyacyl-CoA = a (3E)-enoyl-CoA + H2O [RHEA:20724]
  (3S)-3-hydroxybutanoyl-CoA = (3R)-3-hydroxybutanoyl-CoA [RHEA:21760]
  a (3E)-enoyl-CoA = a 4-saturated (2E)-enoyl-CoA [RHEA:45228]
  a (3Z)-enoyl-CoA = a 4-saturated (2E)-enoyl-CoA [RHEA:45900]
Member: long-chain-acyl-CoA dehydrogenase (EC 1.3.8.8); medium-chain acyl-CoA dehydrogenase (EC 1.3.8.7). Genes: CCZ37_05150 (A0A223MWP2), fadE (CCZ37_09765, A0A223MZ80)
  a long-chain 2,3-saturated fatty acyl-CoA + oxidized [electron-transfer flavoprotein] + H(+) = a long-chain (2E)-enoyl-CoA + reduced [electron-transfer flavoprotein] [RHEA:17721]
  a medium-chain 2,3-saturated fatty acyl-CoA + oxidized [electron-transfer flavoprotein] + H(+) = a medium-chain (2E)-enoyl-CoA + reduced [electron-transfer flavoprotein] [RHEA:14477]
Member: acetyl-CoA C-acyltransferase (EC 2.3.1.16). Genes: fadI (CCZ37_08370, A0A223MYH3), fadA (CCZ37_13205, A0A223N1A0)
  an acyl-CoA + acetyl-CoA = a 3-oxoacyl-CoA + CoA [RHEA:21564]
Member: 3-hydroxyacyl-CoA dehydrogenase (EC 1.1.1.35). Genes: CCZ37_08365 (A0A223MYG8)
  a (3S)-3-hydroxyacyl-CoA + NAD(+) = a 3-oxoacyl-CoA + NADH + H(+) [RHEA:22432]

Pathway: fatty acid beta-oxidation (lipid metabolism) in Vibrio qinghaiensis.
